# Cellular respiration > oxidative phosphorylation > cytochrome c > CCM cytochrome c maturation system (system I) > CcmABC complex > ATP-binding component CcmA

Organism: Helianthus annuus
Source: MapMan bin assignment (PLAZA 5.0)

Genes assigned to this bin (1):
- HanXRQChr10g0314651

Identifier: 2.4.4.2.1.1
Parent bin: Cellular respiration > oxidative phosphorylation > cytochrome c > CCM cytochrome c maturation system (system I) > CcmABC complex
